Organism: Methyloceanibacter stevinii. Proteins placed by automatic annotation (unreviewed entries).

Member: trehalose-phosphatase (EC 3.1.3.12). Genes: AUC70_12730 (A0A1E3VW10)
  alpha,alpha-trehalose 6-phosphate + H2O = alpha,alpha-trehalose + phosphate [RHEA:23420]

Pathway: trehalose biosynthesis (glycan biosynthesis) in Methyloceanibacter stevinii.
